5-phospho-alpha-D-ribose 1-diphosphate biosynthesis in Amycolatopsis vastitatis

Class: Metabolic intermediate biosynthesis. Proteins placed by automatic annotation (unreviewed entries).

Sub-pathway: 5-phospho-alpha-D-ribose 1-diphosphate from D-ribose 5-phosphate (route I)
Step 1 of 1: ribose-phosphate diphosphokinase (EC 2.7.6.1). Genes: prs (CF165_23230, A0A229T1W5)
  D-ribose 5-phosphate + ATP = 5-phospho-alpha-D-ribose 1-diphosphate + AMP + H(+) [RHEA:15609]
